# Hedgehog signaling pathway - Nothoprocta perdicaria (Chilean tinamou)
KEGG pathway npd04340
Organism: Nothoprocta perdicaria (Chilean tinamou) (Eukaryotes > Animals > Birds > Palaeognathae)
Derived from the reference map by orthology, which does not show that the pathway is active here.
Class: Environmental Information Processing > Signal transduction

Interactions and regulation (reference wiring, genes placed by orthology)
  PTCH1/PTCH2 inhibits SMO.
  GPR161 activates 3',5'-Cyclic AMP.
  3',5'-Cyclic AMP activates PRKACB.
  PRKACB binds CSNK1A1 group (CSNK1A1, CSNK1G2, CSNK1G1, CSNK1G3, CSNK1D, CSNK1E) and GSK3B.
  PRKACB activates GLI1/GLI2/GLI3 by phosphorylation.
  GLI1/GLI2/GLI3 binds SUFU and KIF7.
  IHH/SHH binds DISP1.
  HHATL inhibits HHAT.
  IQCE binds the complex of EFCAB7 + EVC/EVC2.
  The complex of ARRB1 + KIF3A activates GLI1/GLI2/GLI3.
  KIF3A binds ARRB1.
  ARRB1 binds GPR161.
  HHIP inhibits IHH/SHH.
  IHH/SHH activates PTCH1/PTCH2 and LRP2/BOC.
  PTCH1/PTCH2 binds LRP2/BOC.
  MGRN1 inhibits SMO.
  MOSMO inhibits SMO.
  EVC/EVC2 binds SMO.
  SMO inhibits PRKACB.
  SMO binds ARRB1.
  GRK3/GRK2 binds CSNK1A1 group.
  GRK3/GRK2 activates SMO.
  CSNK1A1 group activates SMO by phosphorylation.
  GLI1/GLI2/GLI3 represses expression of GLI1/GLI2/GLI3, PTCH1/PTCH2, HHIP, CCND1/CCND2 and BCL2.
  CUL1 binds FBXW11/BTRC.
  The complex of CUL1 + FBXW11/BTRC ubiquitinates GLI1/GLI2/GLI3.
  SMURF2/SMURF1 ubiquitinates PTCH1/PTCH2.
  The complex of CUL3 + SPOPL/SPOP ubiquitinates SUFU.
  CUL3 binds SPOPL/SPOP.
  The complex of SPOPL/SPOP + CUL3 ubiquitinates GLI1/GLI2/GLI3.
  GLI1/GLI2/GLI3 induces expression of GLI1/GLI2/GLI3, PTCH1/PTCH2, HHIP, CCND1/CCND2 and BCL2.

Genes
  GRK3 (112945167): beta-adrenergic receptor kinase 2 isoform X1 [K00910; EC 2.7.11.15]
  GRK2 (112954249): beta-adrenergic receptor kinase 1 isoform X1 [K00910; EC 2.7.11.15]
  BCL2 (112943408): apoptosis regulator Bcl-2 [K02161]
  GSK3B (112956862): glycogen synthase kinase-3 beta [K03083; EC 2.7.11.26]
  CUL1 (112942705): cullin-1 [K03347]
  FBXW11 (112944317): F-box/WD repeat-containing protein 11 isoform X1 [K03362]
  BTRC (112957014): F-box/WD repeat-containing protein 1A isoform X1 [K03362]
  CUL3 (112947881): cullin 3 [K03869]
  PRKACB (112946238): cAMP-dependent protein kinase catalytic subunit beta isoform X1 [K04345; EC 2.7.11.11]
  ARRB1 (112949171): beta-arrestin-1 [K04439]
  CCND1 (112943487): G1/S-specific cyclin-D1 isoform X1 [K04503]
  SMURF2 (112953758): E3 ubiquitin-protein ligase SMURF2 isoform X1 [K04678; EC 2.3.2.26]
  SMURF1 (112959817): E3 ubiquitin-protein ligase SMURF1 [K04678; EC 2.3.2.26]
  PTCH1 (112946422): patched 1 [K06225]
  SMO (112951622): smoothened [K06226]
  SUFU (112957028): suppressor of fused [K06229]
  GLI3 (112943750): transcriptional activator GLI3 [K06230]
  HHIP (112950135): hedgehog interacting protein [K06231]
  LRP2 (112954607): low density lipoprotein-related protein 2 [K06233]
  GPR161 (112944444): G protein-coupled receptor 161 [K08439]
  CSNK1A1 (112954391): casein kinase I isoform X1 [K08957; EC 2.7.11.1]
  CSNK1G2 (112949109): casein kinase I [K08958; EC 2.7.11.1]
  CSNK1G1 (112951279): casein kinase I isoform X1 [K08958; EC 2.7.11.1]
  CSNK1G3 (112953493): casein kinase I isoform X1 [K08958; EC 2.7.11.1]
  CSNK1D (112955765): casein kinase I isoform X1 [K08959; EC 2.7.11.1]
  CSNK1E (112947731): casein kinase I [K08960; EC 2.7.11.1]
  CCND2 (112953186): G1/S-specific cyclin-D2 [K10151]
  KIF3A (112952464): kinesin-like protein KIF3A isoform X1 [K10394]
  SPOPL (112948581): speckle-type POZ protein [K10523]
  SPOP (112949003): speckle-type POZ protein [K10523]
  MGRN1 (112955692): E3 ubiquitin-protein ligase MGRN1 isoform X1 [K10604; EC 2.3.2.27]
  PTCH2 (112943071): patched 2 [K11101]
  SHH (112959039): sonic hedgehog [K11988]
  IHH (112946349): indian hedgehog [K11989]
  GLI1 (112952248): zinc finger protein GLI1 [K16797]
  GLI2 (112944362): zinc finger protein GLI2 [K16798]
  KIF7 (112944801): kinesin-like protein KIF7 [K18806]
  EVC (112943002): ellis van creveld syndrome protein 1 [K19605]
  EVC2 (112943091): ellis van creveld syndrome protein 2 [K19608]
  BOC (112945595): brother of CDO [K20020]
  MOSMO (112960068): modulator of smoothened protein [K23663]
  EFCAB7 (112945524): EF-hand calcium-binding domain-containing protein 7 [K23852]
  IQCE (112960022): IQ domain-contaning protein E [K24677]
  HHAT (112955157): protein-cysteine N-palmitoyltransferase HHAT [K24678; EC 2.3.1.-]
  HHATL (112953171): protein-cysteine N-palmitoyltransferase HHAT-like protein [K24679]
  DISP1 (112954802): protein dispatched homolog 1 [K24680]
  SCUBE2 (112943534): signal peptide, CUB and EGF-like domain-containing protein 2 [K24706]
